# Streptomycin biosynthesis - Streptomyces marincola
KEGG pathway smao00521
Organism: Streptomyces marincola (Prokaryotes > Bacteria > Actinomycetota > Streptomyces)
Genes are placed on KEGG's reference pathway by orthology. The organism may not use every step.
Class: Metabolism > Biosynthesis of other secondary metabolites

dTDP-L-Rha biosynthesis, Glc-1P => dTDP-L-Rha (module M00793, partly present)
1) D-Glucose 1-phosphate => dTDP-glucose. dTTP + D-Glucose 1-phosphate <=> Diphosphate + dTDP-glucose (R02328, EC 2.7.7.24). Catalysed by glucose-1-phosphate thymidylyltransferase: CAG99_12155.
2) dTDP-glucose => dTDP-4-oxo-6-deoxy-D-glucose. dTDP-glucose <=> dTDP-4-oxo-6-deoxy-D-glucose + H2O (R06513, EC 4.2.1.46). Catalysed by dTDP-glucose 4,6-dehydratase: CAG99_02155, CAG99_12160, CAG99_19620.
3) dTDP-4-oxo-6-deoxy-D-glucose => dTDP-4-dehydro-beta-L-rhamnose. Reaction R06514. No gene is listed for this step.
4) dTDP-4-dehydro-beta-L-rhamnose => dTDP-L-rhamnose. Reaction R02777. No gene is listed for this step.

Further reactions
- D-Glucose 6-phosphate <=> 1D-myo-Inositol 3-phosphate (R07324, EC 5.5.1.4). Catalysed by myo-inositol-1-phosphate synthase: CAG99_06515, CAG99_13665.
- 1D-myo-Inositol 3-phosphate => myo-Inositol. 1D-myo-Inositol 3-phosphate + H2O <=> myo-Inositol + Orthophosphate (R01187, EC 3.1.3.25). Catalysed by myo-inositol-1(or 4)-monophosphatase: CAG99_03935, CAG99_02615.
- myo-Inositol => 2,4,6/3,5-Pentahydroxycyclohexanone. myo-Inositol + NAD+ <=> 2,4,6/3,5-Pentahydroxycyclohexanone + NADH + H+ (R01183, EC 1.1.1.18). Catalysed by myo-inositol 2-dehydrogenase / D-chiro-inositol 1-dehydrogenase: CAG99_18065.
- D-Glucose => D-Glucose 6-phosphate. ATP + D-Glucose <=> ADP + D-Glucose 6-phosphate (R00299, EC 2.7.1.2). Catalysed by glucokinase: CAG99_03150, CAG99_15545, CAG99_22490, CAG99_27315.
